# RNA degradation - Vagococcus lutrae
KEGG pathway vlu03018
Organism: Vagococcus lutrae (Prokaryotes > Bacteria > Bacilli > Vagococcus)
The steps and any description are KEGG's general ones. This genome's genes are matched to them by orthology.
Only part of this genome's gene assignments is listed here.
Class: Genetic Information Processing > Folding, sorting and degradation

The correct processing, quality control and turnover of cellular RNA molecules are critical to many aspects in the expression of genetic information. In eukaryotes, two major pathways of mRNA decay exist and both pathways are initiated by poly(A) shortening of the mRNA. In the 5' to 3' pathway, this is followed by decapping which then permits the 5' to 3' exonucleolytic degradation of transcripts. In the 3' to 5' pathway, the exosome, a large multisubunit complex, plays a key role. The exosome exists in archaeal cells, too. In bacteria, endoribonuclease E, a key enzyme involved in RNA decay and processing, organizes a protein complex called degradosome. RNase E or R interacts with the phosphate-dependent exoribonuclease polynucleotide phosphorylase, DEAD-box helicases, and additional factors in the RNA-degrading complex.

[Genes]
- pfkA (M2919_00900): 6-phosphofructokinase [K00850; EC 2.7.1.11]
- pnp (M2919_08640): polyribonucleotide nucleotidyltransferase [K00962; EC 2.7.7.8]
- eno (M2919_02115): phosphopyruvate hydratase [K01689; EC 4.2.1.11]
- rho (M2919_04145): transcription termination factor Rho [K03628]
- M2919_02180: RecQ family ATP-dependent DNA helicase [K03654; EC 5.6.2.4]
- dnaK (M2919_01400): molecular chaperone DnaK [K04043]
- groL (M2919_08545): chaperonin GroEL [K04077; EC 5.6.1.7]
- rnr (M2919_00065): ribonuclease R [K12573; EC 3.1.13.1]
- rny (M2919_06155): ribonucrease Y [K18682; EC 3.1.-.-]
